One subsystem of EMBL GEMs Psychromonas arctica DSM 14288, a genome-scale metabolic model of Psychromonas arctica DSM 14288: 3 reactions and 5 genes.
The model file names no subsystems; reactions are grouped by the subsystem or pathway that their identifiers have in BiGG, VMH, KEGG or MetaCyc, so a group may be only a fragment of its pathway.

reaction | equation | compartment | EC | gene rule | PMID
Choline dehydrogenase | Choline + NAD+ -> Betaine aldehyde + H+ + NADH | cytosol | 1.1.1.1 | WP_028867869.1 or WP_028867899.1 or WP_028869108.1 | -
D amino acid oxidase | D-Alanine + H2O + O2 -> Hydrogen peroxide + Ammonium + Pyruvate | cytosol | 1.4.3.3 | WP_028869891.1 | -
G glutamyltransferase | L-Alanine + Reduced glutathione -> Cys-Gly + 5 L Glutamyl L alanine | cytosol | 2.3.2.2 | WP_028870035.1 | -

Genes: WP_028867869.1, WP_028867899.1, WP_028869108.1, WP_028869891.1, WP_028870035.1

Subsystem: Other Amino Acid Metabolism